Tetrahydrofolate biosynthesis I

Organism: Cucumis sativus
Source: Plant Reactome R-CSA-1119265; GO: tetrahydrofolate biosynthetic process (GO:0046654)

Inferred computationally, by protein orthology, from the curated rice pathway; names of forms and residue numbers follow that pathway's proteins.

Part of: Cofactor biosyntheses

Steps, following the curated links (steps without a link are placed after those that make their inputs):

1. dihydroneopterin aldolase
Equation: dihydroneopterin -> glycolaldehyde + 6-hydroxymethyl-dihydropterin
Takes place in: cytosol
Catalyst: LOC101220531, dihydroneopterin aldolase activity (EC 4.1.2.25)
Where:
  dihydroneopterin = 7,8-dihydroneopterin
Followed by: step 2

2. 2-amino-4-hydroxy-6-hydroxymethyldihydropteridine pyrophosphokinase
Equation: 6-hydroxymethyl-dihydropterin + ATP -> 2-amino-4-hydroxy-6-hydroxymethyl-7,8-dihydropteridine diphosphate + AMP
Takes place in: cytosol
Catalyst: LOC101213228, 2-amino-4-hydroxy-6-hydroxymethyldihydropteridine diphosphokinase activity (EC 2.7.6.3)
Where:
  2-amino-4-hydroxy-6-hydroxymethyl-7,8-dihydropteridine diphosphate = (2-amino-4-hydroxy-7,8-dihydropteridin-6-yl)methyl trihydrogen diphosphate
Followed by: step 3

3. Dihydropteroate synthase
Equation: ABENZ + 2-amino-4-hydroxy-6-hydroxymethyl-7,8-dihydropteridine diphosphate -> 7,8-dihydropteroate + PPi
Takes place in: cytosol
Catalyst: dihydropteroate synthase, dihydropteroate synthase activity (EC 2.5.1.15)
Where:
  ABENZ = 4-aminobenzoic acid
  7,8-dihydropteroate = 7,8-dihydropteroic acid
  dihydropteroate synthase = any of LOC101213228, LOC101206084

4. dihydrofolate reductase
Equation: DHF + NADPH + H+ -> NADP+ + THF
Takes place in: cytosol
Catalyst: LOC101208660, dihydrofolate reductase activity (EC 1.5.1.3)
Where:
  DHF = dihydrofolate(2-)
  THF = (6S)-5,6,7,8-tetrahydrofolate(2-)
Leads on, in another pathway, to: folylpolyglutamate synthetase (in Folate polyglutamylation I); tetrahydrofolate synthase (in Tetrahydrofolate biosynthesis II); Glycine hydroxymethyltransferase (in Glycine biosynthesis I); Glycine hydroxymethyltransferase II (in Folate polyglutamylation I)

5. phosphoribosylglycinamide formyltransferase
Equation: 10-formyl-THF + PRGA -> N-Formyl-GAR + THF
Takes place in: cytosol
Catalyst: LOC101203972, phosphoribosylglycinamide formyltransferase activity (EC 2.1.2.2)
Where:
  10-formyl-THF = 10-formyltetrahydrofolate(2-)
  PRGA = N(1)-(5-phospho-beta-D-ribosyl)glycinamide(1-)
  N-Formyl-GAR = N(2)-formyl-N(1)-(5-phospho-beta-D-ribosyl)glycinamide(2-)

Participating genes (5): LOC101203972, LOC101206084, LOC101208660, LOC101213228, LOC101220531